Chromatin organisation > nucleosome remodeling > SWI/SNF chromatin remodeling complexes > core modules > component BSH
Dioscorea dumetorum, MapMan bin assignment (PLAZA 5.0)

Identifier: 12.4.1.1.5
Parent bin: Chromatin organisation > nucleosome remodeling > SWI/SNF chromatin remodeling complexes > core modules

Genes assigned to this bin (1):
- DDU526G0129
